CRISPR-Cas system in Candidatus Jettenia caeni

Genome GCA_030583625.1 (Planctomycetota); 17 of 46 orthologous groups present.

- Cas3, CRISPR-Cas type I system-associated endonuclease/helicase Cas3 (COG1203): QY317_01450 (WKZ15974.1, 797 aa), QY317_04340 (WKZ16537.1, 768 aa)
- Csm5, CRISPR-Cas system type III CSM-effector complex subunit Csm5, RAMP superfamily Cas7 group (COG1332): QY317_00950 (WKZ15875.1, 391 aa)
- Csm3, CRISPR-Cas system type III CSM-effector complex subunit Csm3, RAMP superfamily Cas7 group (COG1337): QY317_00960 (WKZ15877.1, 249 aa), QY317_06945 (WKZ17045.1, 1812 aa)
- Cas2, CRISPR/Cas system-associated endoribonuclease Cas2 (COG1343): QY317_00875 (WKZ15861.1, 91 aa), QY317_00900 (WKZ15865.1, 69 aa), QY317_01480 (WKZ15980.1, 88 aa), QY317_04380 (WKZ16545.1, 98 aa)
- Cas10, CRISPR/Cas system-associated protein Cas10, large subunit of type III CRISPR-Cas systems, contains HD superfamily nuclease domain (COG1353): QY317_00970 (WKZ15879.1, 865 aa)
- Csm2, CRISPR-Cas system type III CSM-effector complex small subunit Csm2 (COG1421): QY317_00965 (WKZ15878.1, 142 aa)
- Cas4, CRISPR/Cas system-associated exonuclease Cas4, RecB family (COG1468): QY317_01460 (WKZ15976.1, 169 aa), QY317_04385 (WKZ16546.1, 197 aa)
- Cas1, CRISPR-Cas system-associated integrase Cas1 (COG1518): QY317_00880 (WKZ15862.1, 277 aa), QY317_00885 (WKZ15863.1, 320 aa), QY317_01475 (WKZ15979.1, 330 aa), QY317_04370 (WKZ16543.1, 328 aa), QY317_06965 (WKZ17049.1, 771 aa)
- Csm4, CRISPR-Cas system type III CSM-effector complex subunit Csm4, RAMP superfamily Cas5 group (COG1567): QY317_00955 (WKZ15876.1, 345 aa)
- Cas6, CRISPR/Cas system endoribonuclease Cas6, RAMP superfamily (COG1583): QY317_01415 (WKZ15967.1, 303 aa), QY317_14780 (WKZ15157.1, 280 aa)
- Cas5, CRISPR/Cas system-associated protein Cas5, RAMP superfamily (COG1688): QY317_01445 (WKZ15973.1, 196 aa), QY317_04335 (WKZ16536.1, 242 aa), QY317_14765 (WKZ15154.1, 268 aa)
- Cas7, CRISPR-Cas system type I effector complex subunit Cas7,  RAMP superfamily (COG1857): QY317_01440 (WKZ15972.1, 317 aa), QY317_14770 (WKZ15155.1, 313 aa)
- Csa3, CRISPR-associated protein Csa3, CARF domain (COG3415): QY317_03625 (WKZ16398.1, 378 aa), QY317_10810 (WKZ14394.1, 378 aa), QY317_13450 (WKZ14899.1, 351 aa), QY317_13525 (WKZ14913.1, 378 aa), QY317_13565 (WKZ14921.1, 351 aa), QY317_14645 (WKZ15131.1, 427 aa)
- Cas7, CRISPR-Cas system type I effector complex subunit Cas7,  RAMP superfamily (COG3649): QY317_04330 (WKZ16535.1, 482 aa)
- Cas6a, CRISPR/Cas system endoribonuclease Cas6, RAMP superfamily (COG5551): QY317_00910 (WKZ15867.1, 330 aa)
- Cas8b1, CRISPR-Cas system type I-B effector complex large subunit Cas8b1 (COG5938): QY317_04325 (WKZ16534.1, 693 aa)
- Cas8b2, CRISPR-Cas system type I-B effector complex large subunit Cas8b2 (COG5939): QY317_14775 (WKZ15156.1, 531 aa)
Not found in this genome: Cmr4 (COG1336), Cmr1 (COG1367), Csx1 (COG1517), Cmr6 (COG1604), Cmr3 (COG1769), Cas3 (COG2254), Cmr5 (COG3337), Cas9 (COG3513), Csm6 (COG4006), Cas4 (COG4343), Cas10d (COG5930), Cas12a (COG5931), Cas3f (COG5932), Cas5f (COG5933), Cas6e (COG5934), Cas6f (COG5935), Cas7f (COG5936), Cas8a4 (COG5937), Cas8b3 (COG5940), Cas8c (COG5941), Cas8e (COG5942), Cas8f (COG5943), Cas8g1 (COG5944), Csb1gr7 (COG5945), Csb5gr5 (COG5946), Csc1gr5 (COG5947), Csc2gr7 (COG5948), Cse2gr11 (COG5949), Csx10gr5 (COG5950)
